Lipoprotein biosynthesis (signal peptide cleavage) in Prosthecochloris vibrioformis

Class: Protein modification. Proteins placed by automatic annotation (unreviewed entries).

Other members. Genes: lspA (FGF68_02495, A0A5C4S4M9)
